PpGpp biosynthesis in Tessaracoccus lapidicaptus

Class: Purine metabolism. Proteins placed by automatic annotation (unreviewed entries).

Sub-pathway: ppGpp from GTP
Step 1 of 2: GTP diphosphokinase (EC 2.7.6.5). Genes: BCR15_03040 (A0A1C0AN44)
  GTP + ATP = guanosine 3'-diphosphate 5'-triphosphate + AMP [RHEA:22088]
